PFKP: predicted functional interactions
Reactome functional interaction network. Organism: Homo sapiens.

PFKP has a predicted functional interaction (classifier score) with EEF1A1 (0.90), PFKM (0.97), PKM (0.97), RPLP2 (0.90), TPI1 (0.89).